# Coenzyme metabolism > chlorophyll metabolism > chlorophyll homeostasis

Organism: Oryza sativa Japonica Group
Source: MapMan bin assignment (MapMan store resource 541)

Coenzyme metabolism > chlorophyll metabolism > chlorophyll homeostasis > regulatory protein (BCM) (2):
chrsy.fgenesh.mrna.82, LOC107275868

Identifier: 7.13.3
Parent bin: Coenzyme metabolism > chlorophyll metabolism
Child terms with annotated genes: Coenzyme metabolism > chlorophyll metabolism > chlorophyll homeostasis > regulatory protein (BCM) (2)
